MapMan bin: Protein biosynthesis > organelle machinery > plastidial ribosome biogenesis > rRNA maturation
Species: Solanum lycopersicum
Database: MapMan bin assignment (MapMan store resource 539)
Identifier: 17.6.2.1
Parent bin: Protein biosynthesis > organelle machinery > plastidial ribosome biogenesis
Child terms with annotated genes: Protein biosynthesis > organelle machinery > plastidial ribosome biogenesis > rRNA maturation > 23S-rRNA maturation helicase (RH39) (1); Protein biosynthesis > organelle machinery > plastidial ribosome biogenesis > rRNA maturation > exoribonuclease (ERIL) (1); Protein biosynthesis > organelle machinery > plastidial ribosome biogenesis > rRNA maturation > 16S-rRNA methyltransferase (CMAL) (1); Protein biosynthesis > organelle machinery > plastidial ribosome biogenesis > rRNA maturation > endoribonuclease (RNC3/4) (1); Protein biosynthesis > organelle machinery > plastidial ribosome biogenesis > rRNA maturation > endoribonuclease (YbeY) (2); Protein biosynthesis > organelle machinery > plastidial ribosome biogenesis > rRNA maturation > 16S-rRNA maturation factor (RAP) (1); Protein biosynthesis > organelle machinery > plastidial ribosome biogenesis > rRNA maturation > 16S-rRNA maturation factor (RBF1) (1); Protein biosynthesis > organelle machinery > plastidial ribosome biogenesis > rRNA maturation > exoribonuclease (RNase R) (1)

Protein biosynthesis > organelle machinery > plastidial ribosome biogenesis > rRNA maturation > 23S-rRNA maturation helicase (RH39) (1):
RES

Protein biosynthesis > organelle machinery > plastidial ribosome biogenesis > rRNA maturation > exoribonuclease (ERIL) (1):
LOC101262330

Protein biosynthesis > organelle machinery > plastidial ribosome biogenesis > rRNA maturation > 16S-rRNA methyltransferase (CMAL) (1):
- LOC101266581 (uncharacterized LOC101266581)

Protein biosynthesis > organelle machinery > plastidial ribosome biogenesis > rRNA maturation > endoribonuclease (RNC3/4) (1):
LOC101268172

Protein biosynthesis > organelle machinery > plastidial ribosome biogenesis > rRNA maturation > endoribonuclease (YbeY) (2):
LOC101246947, LOC101250602

Protein biosynthesis > organelle machinery > plastidial ribosome biogenesis > rRNA maturation > 16S-rRNA maturation factor (RAP) (1):
- LOC101258337 (RAP domain-containing protein, chloroplastic)

Protein biosynthesis > organelle machinery > plastidial ribosome biogenesis > rRNA maturation > 16S-rRNA maturation factor (RBF1) (1):
- LOC101268810 (probable ribosome-binding factor A, chloroplastic)

Protein biosynthesis > organelle machinery > plastidial ribosome biogenesis > rRNA maturation > exoribonuclease (RNase R) (1):
LOC101247453
